# Sulfur relay system - Floricoccus penangensis
KEGG pathway fpen04122
Organism: Floricoccus penangensis (Prokaryotes > Bacteria > Bacilli > Floricoccus)
Derived from the reference map by orthology, which does not show that the pathway is active here.
Only part of this genome's gene assignments is listed here.
Class: Genetic Information Processing > Folding, sorting and degradation

[Genes]
  mnmA (KIW23_01095): tRNA-uridine 2-sulfurtransferase [K00566; EC 2.8.1.13]
  thiI (KIW23_01490): tRNA uracil 4-sulfurtransferase [K03151; EC 2.8.1.4]
